Phosphatidylcholine biosynthesis in Hyaloscypha hepaticicola

Class: Phospholipid metabolism. Proteins placed by automatic annotation (unreviewed entries).

Member: phosphatidylethanolamine N-methyltransferase (EC 2.1.1.17). Genes: NA56DRAFT_214658 (A0A2J6PYI6)
  a 1,2-diacyl-sn-glycero-3-phosphoethanolamine + S-adenosyl-L-methionine = a 1,2-diacyl-sn-glycero-3-phospho-N-methylethanolamine + S-adenosyl-L-homocysteine + H(+) [RHEA:11164]
Member: phosphatidyl-N-methylethanolamine N-methyltransferase (EC 2.1.1.71). Genes: NA56DRAFT_597721 (A0A2J6Q9M0)
  a 1,2-diacyl-sn-glycero-3-phospho-N-methylethanolamine + S-adenosyl-L-methionine = a 1,2-diacyl-sn-glycero-3-phospho-N,N-dimethylethanolamine + S-adenosyl-L-homocysteine + H(+) [RHEA:32735]
  a 1,2-diacyl-sn-glycero-3-phospho-N,N-dimethylethanolamine + S-adenosyl-L-methionine = a 1,2-diacyl-sn-glycero-3-phosphocholine + S-adenosyl-L-homocysteine + H(+) [RHEA:32739]
